A KEGG organism pathway
Organism: Antennarius striatus (striated frogfish) (Eukaryotes > Animals > Fishes > other Teleostei)
Derived from the reference map by orthology, which does not show that the pathway is active here.

Reaction sequence 1:
1. L-Leucine <=> 4-Methyl-2-oxopentanoate. L-Leucine + 2-Oxoglutarate <=> 4-Methyl-2-oxopentanoate + L-Glutamate (R01090, EC 2.6.1.42). Catalysed by branched-chain amino acid aminotransferase: bcat2 (137610268).
2. 4-Methyl-2-oxopentanoate + Enzyme N6-(lipoyl)lysine => [Dihydrolipoyllysine-residue (2-methylpropanoyl)transferase] S-(3-methylbutanoyl)dihydrolipoyllysine. 4-Methyl-2-oxopentanoate + Thiamin diphosphate <=> 3-Methyl-1-hydroxybutyl-ThPP + CO2 (R07601, EC 1.2.4.4). Catalysed by 2-oxoisovalerate dehydrogenase E1 component subunit alpha: bckdha (137597200); 2-oxoisovalerate dehydrogenase E1 component subunit beta: bckdhb (137601342). Then: 3-Methyl-1-hydroxybutyl-ThPP + Enzyme N6-(lipoyl)lysine <=> [Dihydrolipoyllysine-residue (2-methylpropanoyl)transferase] S-(3-methylbutanoyl)dihydrolipoyllysine + Thiamin diphosphate (R07602, EC 1.2.4.4). Catalysed by 2-oxoisovalerate dehydrogenase E1 component subunit alpha: bckdha; 2-oxoisovalerate dehydrogenase E1 component subunit beta: bckdhb.
3. [Dihydrolipoyllysine-residue (2-methylpropanoyl)transferase] S-(3-methylbutanoyl)dihydrolipoyllysine => 3-Methylbutanoyl-CoA + Enzyme N6-(dihydrolipoyl)lysine. 3-Methylbutanoyl-CoA + Enzyme N6-(dihydrolipoyl)lysine <=> CoA + [Dihydrolipoyllysine-residue (2-methylpropanoyl)transferase] S-(3-methylbutanoyl)dihydrolipoyllysine (R04097, EC 2.3.1.168). Catalysed by 2-oxoisovalerate dehydrogenase E2 component (dihydrolipoyl transacylase): dbt (137598627).
4. Enzyme N6-(dihydrolipoyl)lysine => Enzyme N6-(lipoyl)lysine. Enzyme N6-(dihydrolipoyl)lysine + NAD+ <=> Enzyme N6-(lipoyl)lysine + NADH + H+ (R07618, EC 1.8.1.4). Catalysed by dihydrolipoyl dehydrogenase: dldh (137593645).
5. From the product of step 3: 3-Methylbutanoyl-CoA => 3-Methylcrotonyl-CoA. 3-Methylbutanoyl-CoA + FAD <=> 3-Methylcrotonyl-CoA + FADH2 (R04095, EC 1.3.8.4, 1.3.8.7). Catalysed by acyl-CoA dehydrogenase: acadm (137612073); isovaleryl-CoA dehydrogenase: ivd (137610740).
6. 3-Methylcrotonyl-CoA => 3-Methylglutaconyl-CoA. ATP + 3-Methylcrotonyl-CoA + HCO3- <=> ADP + Orthophosphate + 3-Methylglutaconyl-CoA (R04138, EC 6.4.1.4). Catalysed by 3-methylcrotonyl-CoA carboxylase alpha subunit: mccc1 (137599362); 3-methylcrotonyl-CoA carboxylase beta subunit: mccc2 (137592354), si:ch211-198n5.11 (137598722).
7. 3-Methylglutaconyl-CoA <=> (S)-3-Hydroxy-3-methylglutaryl-CoA. (S)-3-Hydroxy-3-methylglutaryl-CoA <=> 3-Methylglutaconyl-CoA + H2O (R02085, EC 4.2.1.18). Catalysed by methylglutaconyl-CoA hydratase: auh (137608320).
8. (S)-3-Hydroxy-3-methylglutaryl-CoA => Acetoacetate. (S)-3-Hydroxy-3-methylglutaryl-CoA <=> Acetyl-CoA + Acetoacetate (R01360, EC 4.1.3.4). Catalysed by hydroxymethylglutaryl-CoA lyase: hmgcll1 (137603927), hmgcl (137610566).

Reaction sequence 2:
1. Propanoyl-CoA => (S)-Methylmalonyl-CoA. ATP + Propanoyl-CoA + HCO3- <=> ADP + Orthophosphate + (S)-Methylmalonyl-CoA (R01859, EC 6.4.1.3). Catalysed by propionyl-CoA carboxylase alpha subunit: pcca (137603600); propionyl-CoA carboxylase beta subunit: pccb (137610783).
2. (S)-Methylmalonyl-CoA <=> (R)-Methylmalonyl-CoA. (R)-Methylmalonyl-CoA <=> (S)-Methylmalonyl-CoA (R02765, EC 5.1.99.1). Catalysed by methylmalonyl-CoA/ethylmalonyl-CoA epimerase: mcee (137604749).
3. (R)-Methylmalonyl-CoA <=> Succinyl-CoA (R00833, EC 5.4.99.2). Catalysed by methylmalonyl-CoA mutase: mmut (137613209).

Further reactions:
  3-Methyl-2-oxobutanoic acid + Thiamin diphosphate => 2-Methyl-1-hydroxypropyl-ThPP. 3-Methyl-2-oxobutanoic acid + Thiamin diphosphate <=> 2-Methyl-1-hydroxypropyl-ThPP + CO2 (R07599, EC 1.2.4.4). Catalysed by 2-oxoisovalerate dehydrogenase E1 component subunit alpha: bckdha; 2-oxoisovalerate dehydrogenase E1 component subunit beta: bckdhb.
  2-Methyl-1-hydroxypropyl-ThPP + Enzyme N6-(lipoyl)lysine <=> [Dihydrolipoyllysine-residue (2-methylpropanoyl)transferase] S-(2-methylpropanoyl)dihydrolipoyllysine + Thiamin diphosphate (R07600, EC 1.2.4.4). Catalysed by 2-oxoisovalerate dehydrogenase E1 component subunit alpha: bckdha; 2-oxoisovalerate dehydrogenase E1 component subunit beta: bckdhb.
  (S)-3-Methyl-2-oxopentanoic acid + Thiamin diphosphate => 2-Methyl-1-hydroxybutyl-ThPP. (S)-3-Methyl-2-oxopentanoic acid + Thiamin diphosphate <=> 2-Methyl-1-hydroxybutyl-ThPP + CO2 (R07603, EC 1.2.4.4). Catalysed by 2-oxoisovalerate dehydrogenase E1 component subunit alpha: bckdha; 2-oxoisovalerate dehydrogenase E1 component subunit beta: bckdhb.
  Enzyme N6-(lipoyl)lysine + 2-Methyl-1-hydroxybutyl-ThPP => [Dihydrolipoyllysine-residue (2-methylpropanoyl)transferase] S-(2-methylbutanoyl)dihydrolipoyllysine + Thiamin diphosphate. 2-Methyl-1-hydroxybutyl-ThPP + Enzyme N6-(lipoyl)lysine <=> [Dihydrolipoyllysine-residue (2-methylpropanoyl)transferase] S-(2-methylbutanoyl)dihydrolipoyllysine + Thiamin diphosphate (R07604, EC 1.2.4.4). Catalysed by 2-oxoisovalerate dehydrogenase E1 component subunit alpha: bckdha; 2-oxoisovalerate dehydrogenase E1 component subunit beta: bckdhb.
  [Dihydrolipoyllysine-residue (2-methylpropanoyl)transferase] S-(2-methylbutanoyl)dihydrolipoyllysine => (S)-2-Methylbutanoyl-CoA + Enzyme N6-(dihydrolipoyl)lysine. (S)-2-Methylbutanoyl-CoA + Enzyme N6-(dihydrolipoyl)lysine <=> CoA + [Dihydrolipoyllysine-residue (2-methylpropanoyl)transferase] S-(2-methylbutanoyl)dihydrolipoyllysine (R03174, EC 2.3.1.168). Catalysed by 2-oxoisovalerate dehydrogenase E2 component (dihydrolipoyl transacylase): dbt.
  (S)-2-Methylbutanoyl-CoA => 2-Methylbut-2-enoyl-CoA. (S)-2-Methylbutanoyl-CoA + Acceptor <=> 2-Methylbut-2-enoyl-CoA + Reduced acceptor (R03172, EC 1.3.8.1, 1.3.8.5, 1.3.8.7). Catalysed by butyryl-CoA dehydrogenase: acads (137608145); acyl-CoA dehydrogenase: acadm; short-chain 2-methylacyl-CoA dehydrogenase: acadsb (137588476).
  2-Methylbut-2-enoyl-CoA => (2S,3S)-3-Hydroxy-2-methylbutanoyl-CoA. (2S,3S)-3-Hydroxy-2-methylbutanoyl-CoA <=> 2-Methylbut-2-enoyl-CoA + H2O (R04204, EC 4.2.1.17). Catalysed by enoyl-CoA hydratase: echs1 (137603710); enoyl-CoA hydratase / 3-hydroxyacyl-CoA dehydrogenase / 3,2-trans-enoyl-CoA isomerase: ehhadh (137604799); enoyl-CoA hydratase / long-chain 3-hydroxyacyl-CoA dehydrogenase: hadhab (137610674).
  (2S,3S)-3-Hydroxy-2-methylbutanoyl-CoA <=> 2-Methylacetoacetyl-CoA. (2S,3S)-3-Hydroxy-2-methylbutanoyl-CoA + NAD+ <=> 2-Methylacetoacetyl-CoA + NADH + H+ (R04203, EC 1.1.1.178, 1.1.1.35). Catalysed by 3-hydroxyacyl-CoA dehydrogenase: hadh (137600116); enoyl-CoA hydratase / 3-hydroxyacyl-CoA dehydrogenase / 3,2-trans-enoyl-CoA isomerase: ehhadh; 3-hydroxyacyl-CoA dehydrogenase / 3-hydroxy-2-methylbutyryl-CoA dehydrogenase: hsd17b10 (137607984).
  2-Methylacetoacetyl-CoA => Propanoyl-CoA + Acetyl-CoA. Propanoyl-CoA + Acetyl-CoA <=> CoA + 2-Methylacetoacetyl-CoA (R00927, EC 2.3.1.16). Catalysed by acetyl-CoA acyltransferase 2: acaa2 (137592478); acetyl-CoA acyltransferase: hadhb (137613297); acetyl-CoA acyltransferase 1: acaa1 (137599707).
  Acetyl-CoA <=> Acetoacetyl-CoA. 2 Acetyl-CoA <=> CoA + Acetoacetyl-CoA (R00238, EC 2.3.1.16, 2.3.1.9). Catalysed by acetyl-CoA C-acetyltransferase: acat1 (137606167), acat2 (137613593); acetyl-CoA acyltransferase 2: acaa2; acetyl-CoA acyltransferase: hadhb; acetyl-CoA acyltransferase 1: acaa1.
  Acetyl-CoA + Acetoacetyl-CoA => (S)-3-Hydroxy-3-methylglutaryl-CoA. (S)-3-Hydroxy-3-methylglutaryl-CoA + CoA <=> Acetyl-CoA + H2O + Acetoacetyl-CoA (R01978, EC 2.3.3.10). Catalysed by hydroxymethylglutaryl-CoA synthase: hmgcs1 (137608408).
  [Dihydrolipoyllysine-residue (2-methylpropanoyl)transferase] S-(2-methylpropanoyl)dihydrolipoyllysine => 2-Methylpropanoyl-CoA + Enzyme N6-(dihydrolipoyl)lysine. 2-Methylpropanoyl-CoA + Enzyme N6-(dihydrolipoyl)lysine <=> CoA + [Dihydrolipoyllysine-residue (2-methylpropanoyl)transferase] S-(2-methylpropanoyl)dihydrolipoyllysine (R02662, EC 2.3.1.168). Catalysed by 2-oxoisovalerate dehydrogenase E2 component (dihydrolipoyl transacylase): dbt.
  2-Methylpropanoyl-CoA => 2-Methylprop-2-enoyl-CoA. 2-Methylpropanoyl-CoA + Acceptor <=> 2-Methylprop-2-enoyl-CoA + Reduced acceptor (R02661, EC 1.3.8.1, 1.3.8.5, 1.3.8.7, 1.3.99.-). Catalysed by butyryl-CoA dehydrogenase: acads; acyl-CoA dehydrogenase: acadm; short-chain 2-methylacyl-CoA dehydrogenase: acadsb; isobutyryl-CoA dehydrogenase: acad8 (137596595).
  2-Methylprop-2-enoyl-CoA => (S)-3-Hydroxyisobutyryl-CoA. 2-Methylprop-2-enoyl-CoA + H2O <=> (S)-3-Hydroxyisobutyryl-CoA (R04224, EC 4.2.1.17). Catalysed by enoyl-CoA hydratase: echs1; enoyl-CoA hydratase / 3-hydroxyacyl-CoA dehydrogenase / 3,2-trans-enoyl-CoA isomerase: ehhadh; enoyl-CoA hydratase / long-chain 3-hydroxyacyl-CoA dehydrogenase: hadhab.
  (S)-3-Hydroxyisobutyryl-CoA => (S)-3-Hydroxyisobutyrate. (S)-3-Hydroxyisobutyryl-CoA + H2O <=> CoA + (S)-3-Hydroxyisobutyrate (R05064, EC 3.1.2.4). Catalysed by 3-hydroxyisobutyryl-CoA hydrolase: hibch (137604642).
  (S)-3-Hydroxyisobutyrate <=> (S)-Methylmalonate semialdehyde. (S)-3-Hydroxyisobutyrate + NAD+ <=> (S)-Methylmalonate semialdehyde + NADH + H+ (R05066, EC 1.1.1.31). Catalysed by 3-hydroxyisobutyrate dehydrogenase: hibadhb (137601469), hibadha (137607351).
  (S)-Methylmalonate semialdehyde => Methylmalonate. (S)-Methylmalonate semialdehyde + NAD+ + H2O <=> Methylmalonate + NADH + H+ (R03869, EC 1.2.1.3). Catalysed by aldehyde dehydrogenase (NAD+): 137596300, 137596302, 137601559, aldh3a2b (137605976), aldh16a1 (137610343); aldehyde dehydrogenase family 9 member A1: aldh9a1a.1 (137599119), 137611913; aldehyde dehydrogenase family 7 member A1: aldh7a1 (137598752).
  Methylmalonate => (R)-Methylmalonyl-CoA. Methylmalonate + CoA + ATP <=> (R)-Methylmalonyl-CoA + AMP + Diphosphate (R03383, EC 6.2.1.-). Catalysed by malonyl-CoA/methylmalonyl-CoA synthetase: acsf3 (137609656).
  (S)-Methylmalonate semialdehyde => Methylmalonate. Methylmalonate + Hydrogen peroxide <=> (S)-Methylmalonate semialdehyde + Oxygen + H2O (R03871, EC 1.2.3.1). Catalysed by aldehyde oxidase: aox6 (137591226).
  3-Methylcrotonyl-CoA <=> 3-Hydroxyisovaleryl-CoA. 3-Hydroxyisovaleryl-CoA <=> 3-Methylcrotonyl-CoA + H2O (R04137, EC 4.2.1.17). Catalysed by enoyl-CoA hydratase: echs1; enoyl-CoA hydratase / 3-hydroxyacyl-CoA dehydrogenase / 3,2-trans-enoyl-CoA isomerase: ehhadh; enoyl-CoA hydratase / long-chain 3-hydroxyacyl-CoA dehydrogenase: hadhab.
  Acetoacetate <=> Acetoacetyl-CoA. Succinyl-CoA + Acetoacetate <=> Succinate + Acetoacetyl-CoA (R00410, EC 2.8.3.5). Catalysed by 3-oxoacid CoA-transferase: oxct1a (137592329).
  Acetoacetate => Acetoacetyl-CoA. ATP + Acetoacetate + CoA <=> AMP + Diphosphate + Acetoacetyl-CoA (R01357, EC 6.2.1.16). Catalysed by acetoacetyl-CoA synthetase: aacs (137592298).
  L-Valine <=> 3-Methyl-2-oxobutanoic acid. L-Valine + 2-Oxoglutarate <=> 3-Methyl-2-oxobutanoic acid + L-Glutamate (R01214, EC 2.6.1.42). Catalysed by branched-chain amino acid aminotransferase: bcat2.
  (R)-3-Amino-2-methylpropanoate <=> 2-Methyl-3-oxopropanoate. (R)-3-Amino-2-methylpropanoate + Pyruvate <=> 2-Methyl-3-oxopropanoate + L-Alanine (R02050, EC 2.6.1.40). Catalysed by alanine-glyoxylate transaminase / (R)-3-amino-2-methylpropionate-pyruvate transaminase: 137608597, 137608749, 137608821.
  2-Methyl-3-oxopropanoate => Propanoyl-CoA. 2-Methyl-3-oxopropanoate + CoA + NAD+ <=> Propanoyl-CoA + CO2 + NADH + H+ (R00922, EC 1.2.1.27). Catalysed by malonate-semialdehyde dehydrogenase (acetylating) / methylmalonate-semialdehyde dehydrogenase: 137610698, 137613293.
  L-Isoleucine => (S)-3-Methyl-2-oxopentanoic acid. L-Isoleucine + H2O + Oxygen <=> (S)-3-Methyl-2-oxopentanoic acid + Ammonia + Hydrogen peroxide (R02197, EC 1.4.3.2). Catalysed by L-amino-acid oxidase: il4i1 (137596971).
  L-Isoleucine <=> (S)-3-Methyl-2-oxopentanoic acid. L-Isoleucine + 2-Oxoglutarate <=> (S)-3-Methyl-2-oxopentanoic acid + L-Glutamate (R02199, EC 2.6.1.42). Catalysed by branched-chain amino acid aminotransferase: bcat2.
  L-3-Aminoisobutanoate <=> (S)-Methylmalonate semialdehyde. L-3-Aminoisobutanoate + 2-Oxoglutarate <=> (S)-Methylmalonate semialdehyde + L-Glutamate (R04188, EC 2.6.1.22). Catalysed by 4-aminobutyrate aminotransferase / (S)-3-amino-2-methylpropionate transaminase: abat (137609541).

Name of this pathway: Valine, leucine and isoleucine degradation - Antennarius striatus (striated frogfish)
KEGG pathway astr00280
Class: Metabolism > Amino acid metabolism

Modules complete in this genome:
  Leucine degradation, leucine => acetoacetate + acetyl-CoA (M00036)
  Propanoyl-CoA metabolism, propanoyl-CoA => succinyl-CoA (M00741)
